Gut microbiome atlas model msp_0870: Peptidoglycan biosynthesis
Organism: unclassified Barnesiellaceae (metagenomic species pangenome msp_0870)
10 reactions.
The model file names no subsystems; reactions are grouped by the subsystem or pathway that their identifiers have in BiGG, VMH, KEGG or MetaCyc, so a group may be only a fragment of its pathway.

reaction | equation | compartment | EC | gene rule | PMID
UDP-N-acetylmuramoyl-L-alanyl-D-glutamyl-L-lysine:alanyl-D-alanine | ATP + Ala-Ala + UDP-N-acetylmuramoyl-L-alanyl-D-glutamyl-L-lysine → ADP + Phosphate + H+ + UDP-N-acetylmuramoyl-L-alanyl-D-glutamyl-L-lysyl-D-alanyl-D-alanine | cytosol | 6.3.2.10 | - | -
UDP-N-acetylmuramoyl-L-alanyl-D-glutamyl-L-lysine:alanyl-D-alanine | ATP + Ala-Ala + UDP-N-acetylmuramoyl-L-alanyl-gamma-D-glutamyl-L-lysine → ADP + Phosphate + H+ + UDPMurAc(oyl-L-Ala-D-gamma-Glu-L-Lys-D-Ala-D-Ala) | cytosol | 6.3.2.10 | - | -
UDPMurAc(oyl-L-Ala-D-gamma-Glu-L-Lys-D-Ala-D-Ala):undecaprenyl- | Undecaprenylphosphate + UDPMurAc(oyl-L-Ala-D-gamma-Glu-L-Lys-D-Ala-D-Ala) ⇌ UMP + MurAc(oyl-L-Ala-D-gamma-Glu-L-Lys-D-Ala-D-Ala)-diphospho- undecaprenol | cytosol | 2.7.8.13 | - | -
UDPMurAc(oyl-L-Ala-D-gamma-Glu-L-Lys-D-Ala-D-Ala):undecaprenyl- | Undecaprenylphosphate + UDP-N-acetylmuramoyl-L-alanyl-D-glutamyl-6-carboxy-L-lysyl-D-alanyl- D-alanine ⇌ UMP + Undecaprenyl-diphospho-N-acetylmuramoyl-L-alanyl-D-glutamyl-meso-2-6-diaminopimeloyl-D-alanyl-D-alanine | cytosol | 2.7.8.13 | - | -
UDP-N-acetylglucosamine-N-acetylmuramyl-(pentapeptide)pyrophosphoryl-undecaprenol N-acetylglucosamine transferase | UDP-N-acetylglucosamine + Undecaprenyl-diphospho-N-acetylmuramoyl-L-alanyl-D-glutamyl-meso-2-6-diaminopimeloyl-D-alanyl-D-alanine ⇌ UDP + Undecaprenyl-diphospho-N-acetylmuramoyl--N-acetylglucosamine-L-ala-D-glu-meso-2-6-diaminopimeloyl-D-ala-D-ala | cytosol | 2.4.1.227 | - | -
UDP-N-acetylglucosamine-N-acetylmuramyl-(pentapeptide)pyrophosphoryl-undecaprenol N-acetylglucosamine transferase | UDP-N-acetylglucosamine + MurAc(oyl-L-Ala-D-gamma-Glu-L-Lys-D-Ala-D-Ala)-diphospho- undecaprenol ⇌ UDP + Undecaprenyl-diphospho-N-acetylmuramoyl-(N-acetylglucosamine)-L-alanyl-gamma-D-glutamyl-L-lysyl-D-alanyl-D-alanine | cytosol | 2.4.1.227 | - | -
Undecaprenyl-diphospho-N-acetylmuramoyl-(N-acetylglucosamine)- | ATP + NH3 + Undecaprenyl-diphospho-N-acetylmuramoyl-(N-acetylglucosamine)-L-alanyl-gamma-D-glutamyl-L-lysyl-D-alanyl-D-alanine → ADP + Phosphate + H+ + Undecaprenyl-diphospho-N-acetylmuramoyl-(N-acetylglucosamine)-L-alanyl-D-isoglutaminyl-L-lysyl-D-alanyl-D-alanine | cytosol | 6.3.1.2 | - | -
glycyl-tRNA:undecaprenyl-diphospho-N-acetylmuramoyl-(N-acetylglucosamine)-L-alanyl-D-isoglutaminyl-L-lysyl-D-alanyl-D-alanine N6-glycyltransferase | Undecaprenyl-diphospho-N-acetylmuramoyl-(N-acetylglucosamine)-L-alanyl-D-isoglutaminyl-L-lysyl-D-alanyl-D-alanine + Glycyl-tRNA(Gly) ⇌ tRNA(Gly) + Und-PP-MurNAc-(GlcNAc)-L-Ala-D-isoglutaminyl-L-Lys-(Gly)-D-Ala-D-Ala | cytosol | 2.3.2.- | - | -
L-alanyl-tRNA:undecaprenyl-diphospho-N-acetylmuramoyl-(N-acetylglucosamine)-L-alanyl-gamma-D-glutamyl-L-lysyl-D-alanyl-D-alanine N6-alanyltransferase | Undecaprenyl-diphospho-N-acetylmuramoyl-(N-acetylglucosamine)-L-alanyl-gamma-D-glutamyl-L-lysyl-D-alanyl-D-alanine + L-Alanyl-tRNA ⇌ tRNA(Ala) + Undecaprenyl-diphospho-N-acetylmuramoyl-(N-acetylglucosamine)-L-alanyl-gamma-D-glutamyl-L-lysyl-(L-alanyl)-D-alanyl-D-alanine | cytosol | 2.3.2.10 | - | -
Undecaprenyl-diphosphate phosphohydrolase | H2O + Bactoprenyl diphosphate → Phosphate + H+ + Undecaprenylphosphate | cytosol | 3.6.1.27 | - | -